Organism: Chlorella sorokiniana. Proteins placed by automatic annotation (unreviewed entries).

Member: molybdopterin synthase (EC 2.8.1.12). Genes: C2E21_8210 (A0A2P6TFD2)
  2 [molybdopterin-synthase sulfur-carrier protein]-C-terminal-Gly-aminoethanethioate + cyclic pyranopterin phosphate + H2O = molybdopterin + 2 [molybdopterin-synthase sulfur-carrier protein]-C-terminal Gly-Gly + 2 H(+) [RHEA:26333]
Member: molybdopterin-synthase adenylyltransferase (EC 2.7.7.80); molybdopterin synthase sulfurtransferase (EC 2.8.1.11). Genes: MOCS3 (C2E21_4234, A0A2P6TTL2)
  [molybdopterin-synthase sulfur-carrier protein]-C-terminal Gly-Gly + ATP + H(+) = [molybdopterin-synthase sulfur-carrier protein]-C-terminal Gly-Gly-AMP + diphosphate [RHEA:43616]
  [molybdopterin-synthase sulfur-carrier protein]-C-terminal Gly-Gly-AMP + S-sulfanyl-L-cysteinyl-[cysteine desulfurase] + AH2 = [molybdopterin-synthase sulfur-carrier protein]-C-terminal-Gly-aminoethanethioate + L-cysteinyl-[cysteine desulfurase] + A + AMP + 2 H(+) [RHEA:48612]
Member: GTP 3',8-cyclase (EC 4.1.99.22). Genes: C2E21_1841 (A0A2P6U0F6)
  GTP + AH2 + S-adenosyl-L-methionine = (8S)-3',8-cyclo-7,8-dihydroguanosine 5'-triphosphate + 5'-deoxyadenosine + L-methionine + A + H(+) [RHEA:49576]
Member: cyclic pyranopterin monophosphate synthase (EC 4.6.1.17). Genes: C2E21_3064 (A0A2P6TW60)
  (8S)-3',8-cyclo-7,8-dihydroguanosine 5'-triphosphate = cyclic pyranopterin phosphate + diphosphate [RHEA:49580]
Other members. Genes: C2E21_8473 (A0A2P6TEP7), C2E21_2060 (A0A2P6TZ70)

Pathway: molybdopterin biosynthesis (cofactor biosynthesis) in Chlorella sorokiniana.
